L-serine biosynthesis in Vibrio halioticoli NBRC 102217

Class: Amino-acid biosynthesis. Proteins placed by automatic annotation (unreviewed entries).

Sub-pathway: L-serine from 3-phospho-D-glycerate
Step 1 of 3: phosphoglycerate dehydrogenase (EC 1.1.1.95); 2-oxoglutarate reductase (EC 1.1.1.399). Genes: serA (VHA01S_055_00340, V5FMA7)
  (2R)-3-phosphoglycerate + NAD(+) = 3-phosphooxypyruvate + NADH + H(+) [RHEA:12641]
  (R)-2-hydroxyglutarate + NAD(+) = 2-oxoglutarate + NADH + H(+) [RHEA:49612]
Step 2 of 3: phosphoserine transaminase (EC 2.6.1.52). Genes: serC (VHA01S_010_00250, V5F104)
  O-phospho-L-serine + 2-oxoglutarate = 3-phosphooxypyruvate + L-glutamate [RHEA:14329]
  4-(phosphooxy)-L-threonine + 2-oxoglutarate = (R)-3-hydroxy-2-oxo-4-phosphooxybutanoate + L-glutamate [RHEA:16573]
Step 3 of 3: phosphoserine phosphatase (EC 3.1.3.3). Genes: serB (VHA01S_042_00100, V5F4U8)
  O-phospho-L-serine + H2O = L-serine + phosphate [RHEA:21208]
  O-phospho-D-serine + H2O = D-serine + phosphate [RHEA:24873]
